Subunit: PI4KB
Organism: Homo sapiens

Predicted complexes listed under this subunit:
1. CASP1, RDM1, PI4KB [hu.MAP]
2. RDM1, PI4KB [hu.MAP, hu.MAP3]
3. CASP1, CASP12, PI4KB [hu.MAP2]
4. CASP1, CASP12, RDM1, PI4KB [hu.MAP2]
5. CASP1, CASP12, RDM1, PI4KB, PLCL2 [hu.MAP2]
6. CASP1, PPARGC1B, DNAJC10, RDM1, PI4KB [hu.MAP2]
7. CASP1, CASP12, PPARGC1B, DNAJC10, LTBP4, RDM1, MTMR4, PI4KB, PLCL2 [hu.MAP2]